Guanine degradation in Amphilophus citrinellus

Class: Purine metabolism. Proteins placed by automatic annotation (unreviewed entries).

Other members. Genes: ENSACIG00000008607.1 (A0A3Q0RMD4)
